A KEGG organism pathway
Organism: Campylobacter hepaticus (Prokaryotes > Bacteria > Campylobacterota > Campylobacter)
Projected from a reference pathway through KEGG orthologs, so not all of it need apply to this organism.
Only part of this genome's gene assignments is listed here.

Reactions
5'-Phosphoribosylglycinamide => 5'-Phosphoribosyl-N-formylglycinamide. 10-Formyltetrahydrofolate + 5'-Phosphoribosylglycinamide <=> Tetrahydrofolate + 5'-Phosphoribosyl-N-formylglycinamide (R04325, EC 2.1.2.2). Catalysed by phosphoribosylglycinamide formyltransferase 1: purN (A2J15_005205).
5'-Phosphoribosyl-N-formylglycinamide => 2-(Formamido)-N1-(5'-phosphoribosyl)acetamidine. ATP + 5'-Phosphoribosyl-N-formylglycinamide + L-Glutamine + H2O <=> ADP + Orthophosphate + 2-(Formamido)-N1-(5'-phosphoribosyl)acetamidine + L-Glutamate (R04463, EC 6.3.5.3). Catalysed by phosphoribosylformylglycinamidine synthase subunit PurS: purS (A2J15_004515); phosphoribosylformylglycinamidine synthase subunit PurQ / glutaminase: purQ (A2J15_004510); phosphoribosylformylglycinamidine synthase subunit PurL: purL (A2J15_002100).
5-Carboxyamino-1-(5-phospho-D-ribosyl)imidazole <=> 1-(5-Phospho-D-ribosyl)-5-amino-4-imidazolecarboxylate (R07405, EC 5.4.99.18). Catalysed by 5-(carboxyamino)imidazole ribonucleotide mutase: purE (A2J15_003180).
1-(5'-Phosphoribosyl)-5-amino-4-(N-succinocarboxamide)-imidazole <=> 1-(5'-Phosphoribosyl)-5-amino-4-imidazolecarboxamide. 1-(5'-Phosphoribosyl)-5-amino-4-(N-succinocarboxamide)-imidazole <=> Fumarate + 1-(5'-Phosphoribosyl)-5-amino-4-imidazolecarboxamide (R04559, EC 4.3.2.2). Catalysed by adenylosuccinate lyase: A2J15_005870.
1-(5'-Phosphoribosyl)-5-amino-4-imidazolecarboxamide => 1-(5'-Phosphoribosyl)-5-formamido-4-imidazolecarboxamide. 10-Formyltetrahydrofolate + 1-(5'-Phosphoribosyl)-5-amino-4-imidazolecarboxamide <=> Tetrahydrofolate + 1-(5'-Phosphoribosyl)-5-formamido-4-imidazolecarboxamide (R04560, EC 2.1.2.3). Catalysed by phosphoribosylaminoimidazolecarboxamide formyltransferase / IMP cyclohydrolase: purH (A2J15_002110).
1-(5'-Phosphoribosyl)-5-formamido-4-imidazolecarboxamide <=> IMP. IMP + H2O <=> 1-(5'-Phosphoribosyl)-5-formamido-4-imidazolecarboxamide (R01127, EC 3.5.4.10). Catalysed by phosphoribosylaminoimidazolecarboxamide formyltransferase / IMP cyclohydrolase: purH.
IMP => Inosine. IMP + H2O <=> Inosine + Orthophosphate (R01126, EC 3.1.3.5). Catalysed by 5'/3'-nucleotidase: surE (A2J15_007020).
AMP => Adenosine. AMP + H2O <=> Adenosine + Orthophosphate (R00183, EC 3.1.3.5). Catalysed by 5'/3'-nucleotidase: surE.
5-Hydroxyisourate => 5-Hydroxy-2-oxo-4-ureido-2,5-dihydro-1H-imidazole-5-carboxylate. 5-Hydroxyisourate + H2O <=> 5-Hydroxy-2-oxo-4-ureido-2,5-dihydro-1H-imidazole-5-carboxylate (R06601, EC 3.5.2.17). Catalysed by 5-hydroxyisourate hydrolase: uraH (A2J15_005380).
N6-(1,2-Dicarboxyethyl)-AMP => AMP. N6-(1,2-Dicarboxyethyl)-AMP <=> Fumarate + AMP (R01083, EC 4.3.2.2). Catalysed by adenylosuccinate lyase: A2J15_005870.
GMP <=> GDP. ATP + GMP <=> ADP + GDP (R00332, EC 2.7.4.8). Catalysed by guanylate kinase: A2J15_001100.
GMP => Guanosine. GMP + H2O <=> Guanosine + Orthophosphate (R01227, EC 3.1.3.5). Catalysed by 5'/3'-nucleotidase: surE.
1-(5'-Phosphoribosyl)-5-amino-4-imidazolecarboxamide <=> 5-Amino-4-imidazolecarboxyamide. 1-(5'-Phosphoribosyl)-5-amino-4-imidazolecarboxamide + Diphosphate <=> 5-Amino-4-imidazolecarboxyamide + 5-Phospho-alpha-D-ribose 1-diphosphate (R04378, EC 2.4.2.7). Catalysed by adenine phosphoribosyltransferase: apt (A2J15_002255).
dAMP <=> Deoxyadenosine. dAMP + H2O <=> Deoxyadenosine + Orthophosphate (R02088, EC 3.1.3.5). Catalysed by 5'/3'-nucleotidase: surE.
AMP <=> Adenine. AMP + Diphosphate <=> Adenine + 5-Phospho-alpha-D-ribose 1-diphosphate (R00190, EC 2.4.2.7). Catalysed by adenine phosphoribosyltransferase: apt.
Xanthine => Xanthosine 5'-phosphate. Xanthosine 5'-phosphate + Diphosphate <=> Xanthine + 5-Phospho-alpha-D-ribose 1-diphosphate (R02142, EC 2.4.2.22). Catalysed by xanthine phosphoribosyltransferase: A2J15_004630.
Xanthosine 5'-phosphate => Xanthosine. Xanthosine 5'-phosphate + H2O <=> Xanthosine + Orthophosphate (R02719, EC 3.1.3.5). Catalysed by 5'/3'-nucleotidase: surE.
Guanine => GMP. GMP + Diphosphate <=> Guanine + 5-Phospho-alpha-D-ribose 1-diphosphate (R01229, EC 2.4.2.22). Catalysed by xanthine phosphoribosyltransferase: A2J15_004630.
dGTP => dGMP. dGTP + H2O <=> dGMP + Diphosphate (R01855, EC 3.6.1.-). Catalysed by XTP/dITP diphosphohydrolase: rdgB (A2J15_004650).
dGMP <=> Deoxyguanosine. dGMP + H2O <=> Deoxyguanosine + Orthophosphate (R01968, EC 3.1.3.5). Catalysed by 5'/3'-nucleotidase: surE.
dGMP <=> dGDP. ATP + dGMP <=> ADP + dGDP (R02090, EC 2.7.4.8). Catalysed by guanylate kinase: A2J15_001100.
N6-Succino-2-amino-2'-deoxyadenylate => dZMP. N6-Succino-2-amino-2'-deoxyadenylate <=> dZMP + Fumarate (R12851, EC 4.3.2.2). Catalysed by adenylosuccinate lyase: A2J15_005870.
dZMP => dZDP. dZMP + ATP <=> dZDP + ADP (R12852, EC 2.7.4.8). Catalysed by guanylate kinase: A2J15_001100.
GTP => Guanosine 3'-diphosphate 5'-triphosphate. ATP + GTP <=> AMP + Guanosine 3'-diphosphate 5'-triphosphate (R00429, EC 2.7.6.5). Catalysed by GTP diphosphokinase / guanosine-3',5'-bis(diphosphate) 3'-diphosphatase: A2J15_000660.
Guanosine 3',5'-bis(diphosphate) <=> GDP. Guanosine 3',5'-bis(diphosphate) + H2O <=> GDP + Diphosphate (R00336, EC 3.1.7.2). Catalysed by GTP diphosphokinase / guanosine-3',5'-bis(diphosphate) 3'-diphosphatase: A2J15_000660.
ITP => IMP. ITP + H2O <=> IMP + Diphosphate (R00720, EC 3.6.1.66). Catalysed by XTP/dITP diphosphohydrolase: rdgB.
XTP => Xanthosine 5'-phosphate. XTP + H2O <=> Xanthosine 5'-phosphate + Diphosphate (R02720, EC 3.6.1.66). Catalysed by XTP/dITP diphosphohydrolase: rdgB.
dITP => 2'-Deoxyinosine 5'-phosphate. dITP + H2O <=> 2'-Deoxyinosine 5'-phosphate + Diphosphate (R03531, EC 3.6.1.66). Catalysed by XTP/dITP diphosphohydrolase: rdgB.
3'-AMP => Adenosine. 3'-AMP + H2O <=> Adenosine + Orthophosphate (R01562, EC 3.1.3.6). Catalysed by 5'/3'-nucleotidase: surE.
Guanosine 3'-phosphate => Guanosine. Guanosine 3'-phosphate + H2O <=> Guanosine + Orthophosphate (R02148, EC 3.1.3.6). Catalysed by 5'/3'-nucleotidase: surE.
Sulfate => Adenylyl sulfate. ATP + Sulfate <=> Diphosphate + Adenylyl sulfate (R00529, EC 2.7.7.4). Catalysed by sulfate adenylyltransferase subunit 1: cysN (A2J15_005020); sulfate adenylyltransferase subunit 2: cysD (A2J15_005015).
Adenylyl sulfate => 3'-Phosphoadenylyl sulfate. ATP + Adenylyl sulfate <=> ADP + 3'-Phosphoadenylyl sulfate (R00509, EC 2.7.1.25). Catalysed by adenylylsulfate kinase: cysC (A2J15_005030).

This pathway is Purine metabolism - Campylobacter hepaticus.
KEGG pathway chw00230
Class: Metabolism > Nucleotide metabolism

Modules complete in this genome
Adenine ribonucleotide biosynthesis, IMP => ADP,ATP (M00049)
